Pyruvate fermentation in Actinomyces radicidentis

Class: Fermentation. Proteins placed by automatic annotation (unreviewed entries).

Sub-pathway: formate from pyruvate
Step 1 of 1: formate C-acetyltransferase (EC 2.3.1.54). Genes: AXF14_10035 (A0A109W2Y0)
  formate + acetyl-CoA = pyruvate + CoA [RHEA:11844]
